# Arginine biosynthesis - Nisaea acidiphila
KEGG pathway naci00220
Organism: Nisaea acidiphila (Prokaryotes > Bacteria > Alphaproteobacteria > Nisaea)
The steps and any description are KEGG's general ones. This genome's genes are matched to them by orthology.
Class: Metabolism > Amino acid metabolism

Ornithine biosynthesis, glutamate => ornithine (module M00028, complete in this genome)
(1) L-Glutamate => N-Acetyl-L-glutamate. Acetyl-CoA + L-Glutamate <=> CoA + N-Acetyl-L-glutamate (R00259, EC 2.3.1.1). Catalysed by glutamate N-acetyltransferase / amino-acid N-acetyltransferase: argJ (NUH88_06855).
(2) N-Acetyl-L-glutamate => N-Acetyl-L-glutamate 5-phosphate. ATP + N-Acetyl-L-glutamate <=> ADP + N-Acetyl-L-glutamate 5-phosphate (R02649, EC 2.7.2.8). Catalysed by acetylglutamate kinase: argB (NUH88_09845).
(3) N-Acetyl-L-glutamate 5-phosphate => N-Acetyl-L-glutamate 5-semialdehyde. N-Acetyl-L-glutamate 5-semialdehyde + Orthophosphate + NADP+ <=> N-Acetyl-L-glutamate 5-phosphate + NADPH + H+ (R03443, EC 1.2.1.38). Catalysed by N-acetyl-gamma-glutamyl-phosphate reductase: argC (NUH88_00450), argC (NUH88_04625).
(4) N-Acetyl-L-glutamate 5-semialdehyde => N-Acetylornithine. N-Acetylornithine + 2-Oxoglutarate <=> N-Acetyl-L-glutamate 5-semialdehyde + L-Glutamate (R02283, EC 2.6.1.11). Catalysed by acetylornithine/N-succinyldiaminopimelate aminotransferase: NUH88_09580.
(5) N-Acetylornithine => L-Ornithine. N-Acetylornithine + H2O <=> Acetate + L-Ornithine (R00669, EC 3.5.1.16). Catalysed by acetylornithine deacetylase: NUH88_08150, argE (NUH88_12810), argE (NUH88_16390). Alternatively: N-Acetylornithine + L-Glutamate <=> L-Ornithine + N-Acetyl-L-glutamate (R02282, EC 2.3.1.35). Catalysed by glutamate N-acetyltransferase / amino-acid N-acetyltransferase: argJ.

Arginine biosynthesis, ornithine => arginine (module M00844, complete in this genome)
(1) Carbamoyl phosphate + L-Ornithine => L-Citrulline. Carbamoyl phosphate + L-Ornithine <=> Orthophosphate + L-Citrulline (R01398, EC 2.1.3.3). Catalysed by ornithine carbamoyltransferase: argF (NUH88_09585).
(2) L-Citrulline + L-Aspartate => N-(L-Arginino)succinate. ATP + L-Citrulline + L-Aspartate <=> AMP + Diphosphate + N-(L-Arginino)succinate (R01954, EC 6.3.4.5). Catalysed by argininosuccinate synthase: NUH88_19885.
(3) N-(L-Arginino)succinate => L-Arginine + Fumarate. N-(L-Arginino)succinate <=> Fumarate + L-Arginine (R01086, EC 4.3.2.1). Catalysed by argininosuccinate lyase: argH (NUH88_12180).

Ornithine-ammonia cycle (module M00978, partly present)
(1) Ammonia => L-Glutamine. ATP + L-Glutamate + Ammonia <=> ADP + Orthophosphate + L-Glutamine (R00253, EC 6.3.1.2). Catalysed by glutamine synthetase: glnA (NUH88_00945), NUH88_02420, NUH88_15725, NUH88_18295, glnT (NUH88_18350), NUH88_18725.
(2) L-Glutamine => Carbamoyl phosphate. 2 ATP + L-Glutamine + HCO3- + H2O <=> 2 ADP + Orthophosphate + L-Glutamate + Carbamoyl phosphate (R00575, EC 6.3.5.5). Catalysed by carbamoyl-phosphate synthase large subunit: carB (NUH88_07645); carbamoyl-phosphate synthase small subunit: carA (NUH88_07640).
(3) Carbamoyl phosphate => L-Citrulline. Reaction R01398 (argF), as in step 1 of module M00844.
(4) L-Citrulline => N-(L-Arginino)succinate. Reaction R01954 (NUH88_19885), as in step 2 of module M00844.
(5) N-(L-Arginino)succinate => L-Arginine. Reaction R01086 (argH), as in step 3 of module M00844.
(6) L-Arginine => CO2 + Ammonia. Reaction R13308. No gene is listed for this step.

Further reactions
- N-Acetyl-L-citrulline => L-Citrulline. N-Acetyl-L-citrulline + H2O <=> Acetate + L-Citrulline (R09107, EC 3.5.1.16). Catalysed by acetylornithine deacetylase: NUH88_08150, argE.
- L-Arginine => L-Ornithine + Urea. L-Arginine + H2O <=> L-Ornithine + Urea (R00551, EC 3.5.3.1). Catalysed by arginase: rocF (NUH88_05315).
- L-Glutamate <=> Ammonia. L-Glutamate + NAD+ + H2O <=> 2-Oxoglutarate + Ammonia + NADH + H+ (R00243, EC 1.4.1.2). Catalysed by glutamate dehydrogenase: NUH88_11180.
- L-Glutamate <=> Ammonia. L-Glutamate + NADP+ + H2O <=> 2-Oxoglutarate + Ammonia + NADPH + H+ (R00248, EC 1.4.1.4). Catalysed by glutamate dehydrogenase (NADP+): gdhA (NUH88_14500).
- L-Glutamine => Ammonia. L-Glutamine + H2O <=> L-Glutamate + Ammonia (R00256, EC 3.5.1.2, 6.3.5.5). Catalysed by carbamoyl-phosphate synthase large subunit: carB; carbamoyl-phosphate synthase small subunit: carA; phosphoribosylformylglycinamidine synthase subunit PurQ / glutaminase: purQ (NUH88_20130).
- Urea => Ammonia + HCO3-. Urea + 2 H2O <=> HCO3- + 2 Ammonia (R13420, EC 3.5.1.5). Catalysed by urease subunit alpha: ureC (NUH88_03035); urease subunit beta: NUH88_03040; urease subunit gamma: NUH88_03045.
- 2-Oxoglutarate => L-Glutamate. L-Aspartate + 2-Oxoglutarate <=> Oxaloacetate + L-Glutamate (R00355, EC 2.6.1.1). Catalysed by aspartate aminotransferase: NUH88_08020.

Modules complete in this genome
- Ornithine biosynthesis, glutamate => ornithine (M00028)
- Arginine biosynthesis, ornithine => arginine (M00844)
